IMP biosynthesis via de novo pathway in Noviherbaspirillum galbum

Class: Purine metabolism. Proteins placed by automatic annotation (unreviewed entries).

Sub-pathway: IMP from 5-formamido-1-(5-phospho-D-ribosyl)imidazole-4-carboxamide
Step 1 of 1: IMP cyclohydrolase (EC 3.5.4.10); phosphoribosylaminoimidazolecarboxamide formyltransferase (EC 2.1.2.3). Genes: purH (G3574_24485, A0A6B3STX4)
  IMP + H2O = 5-formamido-1-(5-phospho-D-ribosyl)imidazole-4-carboxamide [RHEA:18445]
  (6R)-10-formyltetrahydrofolate + 5-amino-1-(5-phospho-beta-D-ribosyl)imidazole-4-carboxamide = 5-formamido-1-(5-phospho-D-ribosyl)imidazole-4-carboxamide + (6S)-5,6,7,8-tetrahydrofolate [RHEA:22192]

Sub-pathway: N(1)-(5-phospho-D-ribosyl)glycinamide from 5-phospho-alpha-D-ribose 1-diphosphate
Step 1 of 2: amidophosphoribosyltransferase (EC 2.4.2.14). Genes: purF (G3574_11155, A0A6B3SLM2)
  5-phospho-beta-D-ribosylamine + L-glutamate + diphosphate = 5-phospho-alpha-D-ribose 1-diphosphate + L-glutamine + H2O [RHEA:14905]
Step 2 of 2: phosphoribosylamine--glycine ligase (EC 6.3.4.13). Genes: purD (G3574_25095, A0A6B3SU92)
  5-phospho-beta-D-ribosylamine + glycine + ATP = N(1)-(5-phospho-beta-D-ribosyl)glycinamide + ADP + phosphate + H(+) [RHEA:17453]

Sub-pathway: N(2)-formyl-N(1)-(5-phospho-D-ribosyl)glycinamide from N(1)-(5-phospho-D-ribosyl)glycinamide (10-formyl THF route)
Step 1 of 1: phosphoribosylglycinamide formyltransferase 1 (EC 2.1.2.2). Genes: purN (G3574_05065, A0A6B3SS13)
  N(1)-(5-phospho-beta-D-ribosyl)glycinamide + (6R)-10-formyltetrahydrofolate = N(2)-formyl-N(1)-(5-phospho-beta-D-ribosyl)glycinamide + (6S)-5,6,7,8-tetrahydrofolate + H(+) [RHEA:15053]

Sub-pathway: N(2)-formyl-N(1)-(5-phospho-D-ribosyl)glycinamide from N(1)-(5-phospho-D-ribosyl)glycinamide (formate route)
Step 1 of 1: phosphoribosylglycinamide formyltransferase 2 (EC 6.3.1.21). Genes: purT (G3574_01405, A0A6B3SGJ1)
  N(1)-(5-phospho-beta-D-ribosyl)glycinamide + formate + ATP = N(2)-formyl-N(1)-(5-phospho-beta-D-ribosyl)glycinamide + ADP + phosphate + H(+) [RHEA:24829]

Sub-pathway: 5-amino-1-(5-phospho-D-ribosyl)imidazole from N(2)-formyl-N(1)-(5-phospho-D-ribosyl)glycinamide
Step 1 of 2: phosphoribosylformylglycinamidine synthase (EC 6.3.5.3). Genes: purL (G3574_17410, A0A6B3SQ27)
  N(2)-formyl-N(1)-(5-phospho-beta-D-ribosyl)glycinamide + L-glutamine + ATP + H2O = 2-formamido-N(1)-(5-O-phospho-beta-D-ribosyl)acetamidine + L-glutamate + ADP + phosphate + H(+) [RHEA:17129]
Step 2 of 2: phosphoribosylformylglycinamidine cyclo-ligase (EC 6.3.3.1). Genes: purM (G3574_06415, A0A6B3SMZ0)
  2-formamido-N(1)-(5-O-phospho-beta-D-ribosyl)acetamidine + ATP = 5-amino-1-(5-phospho-beta-D-ribosyl)imidazole + ADP + phosphate + H(+) [RHEA:23032]

Sub-pathway: 5-amino-1-(5-phospho-D-ribosyl)imidazole-4-carboxylate from 5-amino-1-(5-phospho-D-ribosyl)imidazole (N5-CAIR route)
Step 1 of 2: 5-(carboxyamino)imidazole ribonucleotide synthase (EC 6.3.4.18). Genes: purK (G3574_06235, A0A6B3SSS8)
  5-amino-1-(5-phospho-beta-D-ribosyl)imidazole + hydrogencarbonate + ATP = 5-carboxyamino-1-(5-phospho-D-ribosyl)imidazole + ADP + phosphate + 2 H(+) [RHEA:19317]
Step 2 of 2: 5-(carboxyamino)imidazole ribonucleotide mutase (EC 5.4.99.18). Genes: purE (G3574_06240, A0A6B3SJ01)
  5-carboxyamino-1-(5-phospho-D-ribosyl)imidazole + H(+) = 5-amino-1-(5-phospho-D-ribosyl)imidazole-4-carboxylate [RHEA:13193]

Sub-pathway: 5-amino-1-(5-phospho-D-ribosyl)imidazole-4-carboxamide from 5-amino-1-(5-phospho-D-ribosyl)imidazole-4-carboxylate
Step 1 of 2: phosphoribosylaminoimidazolesuccinocarboxamide synthase (EC 6.3.2.6). Genes: purC (G3574_06245, A0A6B3SIL5)
  5-amino-1-(5-phospho-D-ribosyl)imidazole-4-carboxylate + L-aspartate + ATP = (2S)-2-[5-amino-1-(5-phospho-beta-D-ribosyl)imidazole-4-carboxamido]succinate + ADP + phosphate + 2 H(+) [RHEA:22628]
Step 2 of 2: adenylosuccinate lyase (EC 4.3.2.2). Genes: purB (G3574_10025, A0A6B3SKY5)
  N(6)-(1,2-dicarboxyethyl)-AMP = fumarate + AMP [RHEA:16853]
  (2S)-2-[5-amino-1-(5-phospho-beta-D-ribosyl)imidazole-4-carboxamido]succinate = 5-amino-1-(5-phospho-beta-D-ribosyl)imidazole-4-carboxamide + fumarate [RHEA:23920]

Sub-pathway: formate from 10-formyl-5,6,7,8-tetrahydrofolate
Step 1 of 1: formyltetrahydrofolate deformylase (EC 3.5.1.10). Genes: purU (G3574_10610, A0A6B3SL53)
  (6R)-10-formyltetrahydrofolate + H2O = (6S)-5,6,7,8-tetrahydrofolate + formate + H(+) [RHEA:19833]
